# RNA processing > messenger ribonucleoparticle (mRNP) export > TREX/THO mRNP trafficking complex > UAP56-associated mRNA export factor (MOS11)

Organism: Brassica rapa
Source: MapMan bin assignment (PLAZA 5.0)

Genes assigned to this bin (3):
- BraA01t01586Z
- BraA02t04729Z
- BraA10t45331Z

Identifier: 16.10.1.4
Parent bin: RNA processing > messenger ribonucleoparticle (mRNP) export > TREX/THO mRNP trafficking complex
